Pathway: Carbon fixation pathways in prokaryotes - Ruania alkalisoli
KEGG pathway halt00720
Organism: Ruania alkalisoli (Prokaryotes > Bacteria > Actinomycetota > Ruania)
Derived from the reference map by orthology, which does not show that the pathway is active here.
Class: Metabolism > Energy metabolism

[Phosphate acetyltransferase-acetate kinase pathway, acetyl-CoA => acetate (module M00579, complete in this genome)]
1) Acetyl-CoA <=> Acetyl phosphate. Acetyl-CoA + Orthophosphate <=> CoA + Acetyl phosphate (R00230, EC 2.3.1.8). Catalysed by phosphate acetyltransferase: pta (IM660_05260).
2) Acetyl phosphate <=> Acetate. ATP + Acetate <=> ADP + Acetyl phosphate (R00315, EC 2.7.2.1). Catalysed by acetate kinase: IM660_05255.

[Reductive citrate cycle (Arnon-Buchanan cycle) (module M00173, partly present)]
1) Acetyl-CoA => Pyruvate. Reaction R01196 or R10866. No gene is listed for this step.
2) Pyruvate => Phosphoenolpyruvate. ATP + Pyruvate + H2O <=> AMP + Phosphoenolpyruvate + Orthophosphate (R00199, EC 2.7.9.2). Catalysed by pyruvate, water dikinase: IM660_00430. Alternatively: ATP + Pyruvate + Orthophosphate <=> AMP + Phosphoenolpyruvate + Diphosphate (R00206, EC 2.7.9.1). Catalysed by pyruvate, orthophosphate dikinase: IM660_05975.
3) Phosphoenolpyruvate => Oxaloacetate. Orthophosphate + Oxaloacetate <=> H2O + Phosphoenolpyruvate + CO2 (R00345, EC 4.1.1.31). Catalysed by phosphoenolpyruvate carboxylase: IM660_06485.
4) Oxaloacetate => (S)-Malate. (S)-Malate + NAD+ <=> Oxaloacetate + NADH + H+ (R00342, EC 1.1.1.37). Catalysed by malate dehydrogenase: IM660_05415.
5) (S)-Malate <=> Fumarate. (S)-Malate <=> Fumarate + H2O (R01082, EC 4.2.1.2). Catalysed by fumarate hydratase, class II: IM660_05235.
6) Fumarate <=> Succinate. Quinone + Succinate <=> Hydroquinone + Fumarate (R02164, EC 1.3.5.1). Catalysed by succinate dehydrogenase flavoprotein subunit: IM660_16020, IM660_13545; succinate dehydrogenase iron-sulfur subunit: IM660_13540; succinate dehydrogenase cytochrome b subunit: IM660_13550.
7) Succinate => Succinyl-CoA. ATP + Succinate + CoA <=> ADP + Orthophosphate + Succinyl-CoA (R00405, EC 6.2.1.5). Catalysed by succinyl-CoA synthetase alpha subunit: sucD (IM660_05375); succinyl-CoA synthetase beta subunit: sucC (IM660_05370).
8) Succinyl-CoA => 2-Oxoglutarate. Reaction R01197. No gene is listed for this step.
9) 2-Oxoglutarate => Isocitrate. Isocitrate + NADP+ <=> 2-Oxoglutarate + CO2 + NADPH + H+ (R00267, EC 1.1.1.42). Catalysed by isocitrate dehydrogenase: IM660_14485.
10) Isocitrate => cis-Aconitate. Isocitrate <=> cis-Aconitate + H2O (R01900, EC 4.2.1.3). Catalysed by aconitate hydratase: acnA (IM660_10200).
11) cis-Aconitate => Citrate. Citrate <=> cis-Aconitate + H2O (R01325, EC 4.2.1.3). Catalysed by aconitate hydratase: acnA.
12) Citrate => (3S)-Citryl-CoA. Reaction R01322. No gene is listed for this step.
13) (3S)-Citryl-CoA => Oxaloacetate + Acetyl-CoA. Reaction R00354. No gene is listed for this step.

[Dicarboxylate-hydroxybutyrate cycle (module M00374, partly present)]
1) Acetyl-CoA => Pyruvate. Reaction R01196. No gene is listed for this step.
2) Pyruvate => Phosphoenolpyruvate. Reaction R00199 (IM660_00430), as in step 2 of module M00173.
3) Phosphoenolpyruvate => Oxaloacetate. Reaction R00345 (IM660_06485), as in step 3 of module M00173.
4) Oxaloacetate => (S)-Malate. Reaction R00342 (IM660_05415), as in step 4 of module M00173.
5) (S)-Malate <=> Fumarate. Reaction R01082 (IM660_05235), as in step 5 of module M00173.
6) Fumarate <=> Succinate. Reaction R02164 (IM660_16020, IM660_13545, IM660_13540, IM660_13550), as in step 6 of module M00173.
7) Succinate => Succinyl-CoA. Reaction R00405 (sucD, sucC), as in step 7 of module M00173.
8) Succinyl-CoA => Succinate semialdehyde. Reaction R09280. No gene is listed for this step.
9) Succinate semialdehyde => 4-Hydroxybutanoic acid. 4-Hydroxybutanoic acid + NADP+ <=> Succinate semialdehyde + H+ + NADPH (R09281, EC 1.1.1.-). Catalysed by succinate semialdehyde reductase (NADPH): IM660_04915.
10) 4-Hydroxybutanoic acid => 4-Hydroxybutyryl-CoA. Reaction R09279. No gene is listed for this step.
11) 4-Hydroxybutyryl-CoA => Crotonoyl-CoA. Reaction R10782. No gene is listed for this step.
12) Crotonoyl-CoA => (S)-3-Hydroxybutanoyl-CoA. Reaction R03026. No gene is listed for this step.
13) (S)-3-Hydroxybutanoyl-CoA => Acetoacetyl-CoA. Reaction R01975. No gene is listed for this step.
14) Acetoacetyl-CoA => Acetyl-CoA. 2 Acetyl-CoA <=> CoA + Acetoacetyl-CoA (R00238, EC 2.3.1.9). Catalysed by acetyl-CoA C-acetyltransferase: IM660_16760, IM660_17650.

[Further reactions]
- 10-Formyltetrahydrofolate => 5,10-Methenyltetrahydrofolate. 5,10-Methenyltetrahydrofolate + H2O <=> 10-Formyltetrahydrofolate + H+ (R01655, EC 3.5.4.9). Catalysed by methylenetetrahydrofolate dehydrogenase (NADP+) / methenyltetrahydrofolate cyclohydrolase: IM660_05455; methenyltetrahydrofolate cyclohydrolase: IM660_02730.
- 5,10-Methenyltetrahydrofolate => 5,10-Methylenetetrahydrofolate. 5,10-Methylenetetrahydrofolate + NADP+ <=> 5,10-Methenyltetrahydrofolate + NADPH (R01220, EC 1.5.1.5). Catalysed by methylenetetrahydrofolate dehydrogenase (NADP+) / methenyltetrahydrofolate cyclohydrolase: IM660_05455.
- 5,10-Methylenetetrahydrofolate => 5-Methyltetrahydrofolate. 5-Methyltetrahydrofolate + NAD+ <=> 5,10-Methylenetetrahydrofolate + NADH + H+ (R07168, EC 1.5.1.54). Catalysed by methylenetetrahydrofolate reductase (NADH): IM660_01750.
- Acetate => Acetyl-CoA. ATP + Acetate + CoA <=> AMP + Diphosphate + Acetyl-CoA (R00235, EC 6.2.1.1). Catalysed by acetyl-CoA synthetase: acs (IM660_03325).

[Modules complete in this genome]
- Phosphate acetyltransferase-acetate kinase pathway, acetyl-CoA => acetate (M00579)
